A KEGG organism pathway
Organism: Kribbella sp. CA-293567 (Prokaryotes > Bacteria > Actinomycetota > Kribbella)
Genes are placed on KEGG's reference pathway by orthology. The organism may not use every step.
Only part of this genome's gene assignments is listed here.

## Reactions
L-Glutamate => L-Glutamyl 5-phosphate. ATP + L-Glutamate <=> ADP + L-Glutamyl 5-phosphate (R00239, EC 2.7.2.11). Catalysed by glutamate 5-kinase: proB (OX958_25080).

Name of this pathway: Carbapenem biosynthesis - Kribbella sp. CA-293567
KEGG pathway kri00332
Class: Metabolism > Biosynthesis of other secondary metabolites
